Pathway: Aminoacyl-tRNA biosynthesis - Mycobacterium heckeshornense
KEGG pathway mhek00970
Organism: Mycobacterium heckeshornense (Prokaryotes > Bacteria > Actinomycetota > Mycobacterium)
Projected from a reference pathway through KEGG orthologs, so not all of it need apply to this organism.
Class: Genetic Information Processing > Translation

Reactions
- L-Tyrosine => L-Tyrosyl-tRNA(Tyr). ATP + L-Tyrosine + tRNA(Tyr) <=> AMP + Diphosphate + L-Tyrosyl-tRNA(Tyr) (R02918, EC 6.1.1.1). Catalysed by tyrosyl-tRNA synthetase: tyrS (JMUB5695_02634).
- L-Alanine => L-Alanyl-tRNA. ATP + L-Alanine + tRNA(Ala) <=> AMP + Diphosphate + L-Alanyl-tRNA (R03038, EC 6.1.1.7). Catalysed by alanyl-tRNA synthetase: alaS (JMUB5695_02924).
- L-Arginine => L-Arginyl-tRNA(Arg). ATP + L-Arginine + tRNA(Arg) <=> AMP + Diphosphate + L-Arginyl-tRNA(Arg) (R03646, EC 6.1.1.19). Catalysed by arginyl-tRNA synthetase: argS (JMUB5695_01686).
- L-Asparaginyl-tRNA(Asn) => L-Aspartyl-tRNA(Asn). L-Asparaginyl-tRNA(Asn) + L-Glutamate + Orthophosphate + ADP <=> L-Aspartyl-tRNA(Asn) + L-Glutamine + ATP + H2O (R04212, EC 6.3.5.6). Catalysed by aspartyl-tRNA(Asn)/glutamyl-tRNA(Gln) amidotransferase subunit A: gatA (JMUB5695_03395); aspartyl-tRNA(Asn)/glutamyl-tRNA(Gln) amidotransferase subunit B: gatB (JMUB5695_03389); aspartyl-tRNA(Asn)/glutamyl-tRNA(Gln) amidotransferase subunit C: gatC (JMUB5695_03396).
- L-Cysteine => L-Cysteinyl-tRNA(Cys). ATP + L-Cysteine + tRNA(Cys) <=> AMP + Diphosphate + L-Cysteinyl-tRNA(Cys) (R03650, EC 6.1.1.16). Catalysed by cysteinyl-tRNA synthetase: cysS (JMUB5695_00457).
- Glutaminyl-tRNA => L-Glutamyl-tRNA(Gln). Glutaminyl-tRNA + L-Glutamate + Orthophosphate + ADP <=> L-Glutamyl-tRNA(Gln) + L-Glutamine + ATP + H2O (R03905, EC 6.3.5.7). Catalysed by aspartyl-tRNA(Asn)/glutamyl-tRNA(Gln) amidotransferase subunit A: gatA; aspartyl-tRNA(Asn)/glutamyl-tRNA(Gln) amidotransferase subunit B: gatB; aspartyl-tRNA(Asn)/glutamyl-tRNA(Gln) amidotransferase subunit C: gatC.
- Glycine => Glycyl-tRNA(Gly). ATP + Glycine + tRNA(Gly) <=> AMP + Diphosphate + Glycyl-tRNA(Gly) (R03654, EC 6.1.1.14). Catalysed by glycyl-tRNA synthetase: glyQS (JMUB5695_02021).
- L-Histidine => L-Histidyl-tRNA(His). ATP + L-Histidine + tRNA(His) <=> AMP + Diphosphate + L-Histidyl-tRNA(His) (R03655, EC 6.1.1.21). Catalysed by histidyl-tRNA synthetase: hisS (JMUB5695_02949).
- L-Isoleucine => L-Isoleucyl-tRNA(Ile). ATP + L-Isoleucine + tRNA(Ile) <=> AMP + Diphosphate + L-Isoleucyl-tRNA(Ile) (R03656, EC 6.1.1.5). Catalysed by isoleucyl-tRNA synthetase: ileS (JMUB5695_02757).
- L-Leucine => L-Leucyl-tRNA. ATP + L-Leucine + tRNA(Leu) <=> AMP + Diphosphate + L-Leucyl-tRNA (R03657, EC 6.1.1.4). Catalysed by leucyl-tRNA synthetase: leuS (JMUB5695_04690).
- L-Lysine => L-Lysyl-tRNA. ATP + L-Lysine + tRNA(Lys) <=> AMP + Diphosphate + L-Lysyl-tRNA (R03658, EC 6.1.1.6). Catalysed by lysyl-tRNA synthetase, class II: lysS1 (JMUB5695_00439), lysX_1 (JMUB5695_02659).
- L-Methionine => L-Methionyl-tRNA. ATP + L-Methionine + tRNA(Met) <=> AMP + Diphosphate + L-Methionyl-tRNA (R03659, EC 6.1.1.10). Catalysed by methionyl-tRNA synthetase: metG (JMUB5695_01234).
- L-Methionyl-tRNA + 10-Formyltetrahydrofolate <=> Tetrahydrofolate + N-Formylmethionyl-tRNA (R03940, EC 2.1.2.9). Catalysed by methionyl-tRNA formyltransferase: fmt (JMUB5695_02864).
- L-Phenylalanine => L-Phenylalanyl-tRNA(Phe). ATP + L-Phenylalanine + tRNA(Phe) <=> AMP + Diphosphate + L-Phenylalanyl-tRNA(Phe) (R03660, EC 6.1.1.20). Catalysed by phenylalanyl-tRNA synthetase alpha chain: pheS (JMUB5695_02650); phenylalanyl-tRNA synthetase beta chain: pheT (JMUB5695_02649).
- L-Proline => L-Prolyl-tRNA(Pro). ATP + L-Proline + tRNA(Pro) <=> AMP + Diphosphate + L-Prolyl-tRNA(Pro) (R03661, EC 6.1.1.15). Catalysed by prolyl-tRNA synthetase: proS (JMUB5695_03235).
- L-Serine => L-Seryl-tRNA(Ser). ATP + L-Serine + tRNA(Ser) <=> AMP + Diphosphate + L-Seryl-tRNA(Ser) (R03662, EC 6.1.1.11). Catalysed by seryl-tRNA synthetase: serS (JMUB5695_00081).
- L-Threonine => L-Threonyl-tRNA(Thr). ATP + L-Threonine + tRNA(Thr) <=> AMP + Diphosphate + L-Threonyl-tRNA(Thr) (R03663, EC 6.1.1.3). Catalysed by threonyl-tRNA synthetase: thrS (JMUB5695_02983).
- L-Tryptophan => L-Tryptophanyl-tRNA(Trp). ATP + L-Tryptophan + tRNA(Trp) <=> AMP + Diphosphate + L-Tryptophanyl-tRNA(Trp) (R03664, EC 6.1.1.2). Catalysed by tryptophanyl-tRNA synthetase: trpS (JMUB5695_03746).
- L-Valine => L-Valyl-tRNA(Val). ATP + L-Valine + tRNA(Val) <=> AMP + Diphosphate + L-Valyl-tRNA(Val) (R03665, EC 6.1.1.9). Catalysed by valyl-tRNA synthetase: valS (JMUB5695_01919).
- L-Aspartate => L-Aspartyl-tRNA(Asp). tRNA(Asp) + L-Aspartate + ATP <=> L-Aspartyl-tRNA(Asp) + Diphosphate + AMP (R05577, EC 6.1.1.12). Catalysed by aspartyl-tRNA synthetase: aspS (JMUB5695_02940).
- L-Glutamate => L-Glutamyl-tRNA(Glu). tRNA(Glu) + L-Glutamate + ATP <=> L-Glutamyl-tRNA(Glu) + Diphosphate + AMP (R05578, EC 6.1.1.17). Catalysed by glutamyl-tRNA synthetase: gltX (JMUB5695_03359).
- L-Serine => L-Seryl-tRNA(Sec). ATP + L-Serine + tRNA(Sec) <=> AMP + Diphosphate + L-Seryl-tRNA(Sec) (R08218, EC 6.1.1.11). Catalysed by seryl-tRNA synthetase: serS.

Other genes on the map
- JMUB5695_03455: tRNA-Ala [K14218]
- JMUB5695_01214: tRNA-Ala [K14218]
- JMUB5695_00009: tRNA-Ala [K14218]
- JMUB5695_01865: tRNA-Arg [K14219]
- JMUB5695_00242: tRNA-Arg [K14219]
- JMUB5695_01685: tRNA-Arg [K14219]
- JMUB5695_01148: tRNA-Arg [K14219]
- JMUB5695_02027: tRNA-Asn [K14220]
- JMUB5695_00671: tRNA-Asp [K14221]
- JMUB5695_03054: tRNA-Cys [K14222]
- JMUB5695_03358: tRNA-Gln [K14223]
- JMUB5695_01267: tRNA-Gln [K14223]
- JMUB5695_00670: tRNA-Glu [K14224]
- JMUB5695_03357: tRNA-Glu [K14224]
- JMUB5695_04376: tRNA-Gly [K14225]
- JMUB5695_01900: tRNA-Gly [K14225]
- JMUB5695_03053: tRNA-Gly [K14225]
- JMUB5695_01842: tRNA-His [K14226]
- JMUB5695_00008: tRNA-Ile [K14227]
- JMUB5695_01298: tRNA-Leu [K14228]
- JMUB5695_02217: tRNA-Leu [K14228]
- JMUB5695_00023: tRNA-Leu [K14228]
- JMUB5695_01740: tRNA-Leu [K14228]
- JMUB5695_02683: tRNA-Leu [K14228]
- JMUB5695_00669: tRNA-Lys [K14229]
- JMUB5695_01840: tRNA-Lys [K14229]
- JMUB5695_02044: tRNA-Met [K14230]
- JMUB5695_03566: tRNA-Met [K14230]
- JMUB5695_03953: tRNA-Met [K14230]
- JMUB5695_00672: tRNA-Phe [K14231]
- JMUB5695_02611: tRNA-Pro [K14232]
- JMUB5695_00346: tRNA-Pro [K14232]
- JMUB5695_01901: tRNA-Pro [K14232]
- JMUB5695_00270: tRNA-Ser [K14233]
- JMUB5695_00241: tRNA-Ser [K14233]
- JMUB5695_00294: tRNA-Ser [K14233]
- JMUB5695_00236: tRNA-Ser [K14233]
- JMUB5695_00585: tRNA-Thr [K14234]
- JMUB5695_00387: tRNA-Thr [K14234]
- JMUB5695_03954: tRNA-Thr [K14234]
- JMUB5695_03948: tRNA-Trp [K14235]
- JMUB5695_04073: tRNA-Tyr [K14236]
- JMUB5695_03052: tRNA-Val [K14237]
- JMUB5695_03055: tRNA-Val [K14237]
